Pyruvate oxidation in Parascardovia denticolens DSM 10105 JCM 12538

Genome GCF_001042675.1 (Actinomycetota); 1 of 10 orthologous groups present.

- PflD, Pyruvate-formate lyase (COG1882; EC 2.3.1.54): PSDT_RS03870 (WP_006289262.1, 785 aa)
Not found in this genome: AcoB (COG0022), AceF (COG0508), PorA (COG0674), PorB (COG1013), PorG (COG1014), AcoA (COG1071), PorD (COG1144), AceE (COG2609), PDC1 (COG3961)
